Organism: Zea mays
Source: MapMan bin assignment (PLAZA 5.0)

Genes assigned to this bin (6):
- LOC100216954 (uncharacterized LOC100216954)
- LOC103627591 (Tudor/PWWP/MBT superfamily protein)
- LOC103635437 (Tudor/PWWP/MBT superfamily protein)
- LOC103652628 (uncharacterized LOC103652628)
- LOC103653960 (uncharacterized protein At1g51745)
- Zm00001eb356690

MapMan bin: Chromatin organisation > post-translational histone modification > histone lysine methylation > class-I histone methyltransferase activities > PRC2 histone methylation complex > associated protein factors > histone H3 methylation reader (PWO)
Identifier: 12.3.3.2.1.2.6
Parent bin: Chromatin organisation > post-translational histone modification > histone lysine methylation > class-I histone methyltransferase activities > PRC2 histone methylation complex > associated protein factors
